# Lipopolysaccharide biosynthesis - Mixta intestinalis
KEGG pathway mint00540
Organism: Mixta intestinalis (Prokaryotes > Bacteria > Enterobacteria > Mixta)
Genes are placed on KEGG's reference pathway by orthology. The organism may not use every step.
Class: Metabolism > Glycan biosynthesis and metabolism

Lipopolysaccharide (LPS) is the major component of the outer membrane of Gram-negative bacteria consisting of three domains: a hydrophobic anchor called lipid A, a non-repeating core oligosaccharide (OS) and a repetitive glycan polymer called O-antigen or O-polysaccharide (O-PS). The enzymes for the biosynthesis of lipid A are well conserved among Gram-negative bacterial species. The core OS connecting lipid A with O-antigen is divided into inner and outer parts. Five core types, K-12 and R1-R4, are identified in Escherichia coli, with the common inner part composed of Kdo (ketodeoxyoctulosonic acid) and Hep (heptose) residues and the outer part made of various sugar residues. O-antigen is the most variable part used for serotyping of pathogenic Escherichia coli, where about 170 types are known. All three domains are involved in toxicity, pathogenicity, antimicrobial resistance and other activities.

KDO2-lipid A biosynthesis, Raetz pathway, LpxL-LpxM type (module M00060, complete in this genome):
1. UDP-N-acetyl-alpha-D-glucosamine => UDP-3-O-(3-hydroxytetradecanoyl)-N-acetylglucosamine. (3R)-3-Hydroxytetradecanoyl-[acyl-carrier protein] + UDP-N-acetyl-alpha-D-glucosamine <=> Acyl-carrier protein + UDP-3-O-(3-hydroxytetradecanoyl)-N-acetylglucosamine (R04567, EC 2.3.1.129). Catalysed by UDP-N-acetylglucosamine acyltransferase: lpxA (C7M51_00142).
2. UDP-3-O-(3-hydroxytetradecanoyl)-N-acetylglucosamine => UDP-3-O-(3-hydroxytetradecanoyl)-D-glucosamine. UDP-3-O-(3-hydroxytetradecanoyl)-N-acetylglucosamine + H2O <=> UDP-3-O-(3-hydroxytetradecanoyl)-D-glucosamine + Acetate (R04587, EC 3.5.1.108). Catalysed by UDP-3-O-[3-hydroxymyristoyl] N-acetylglucosamine deacetylase: lpxC (C7M51_00032).
3. UDP-3-O-(3-hydroxytetradecanoyl)-D-glucosamine => UDP-2,3-bis(3-hydroxytetradecanoyl)glucosamine. UDP-3-O-(3-hydroxytetradecanoyl)-D-glucosamine + (3R)-3-Hydroxytetradecanoyl-[acyl-carrier protein] <=> UDP-2,3-bis(3-hydroxytetradecanoyl)glucosamine + Acyl-carrier protein (R04550, EC 2.3.1.191). Catalysed by UDP-3-O-[3-hydroxymyristoyl] glucosamine N-acyltransferase: lpxD (C7M51_00140).
4. UDP-2,3-bis(3-hydroxytetradecanoyl)glucosamine => Lipid X. UDP-2,3-bis(3-hydroxytetradecanoyl)glucosamine + H2O <=> UMP + Lipid X (R04549, EC 3.6.1.54). Catalysed by UDP-2,3-diacylglucosamine hydrolase: lpxH (C7M51_00458).
5. UDP-2,3-bis(3-hydroxytetradecanoyl)glucosamine + Lipid X => Lipid A disaccharide. UDP-2,3-bis(3-hydroxytetradecanoyl)glucosamine + Lipid X <=> UDP + Lipid A disaccharide (R04606, EC 2.4.1.182). Catalysed by lipid-A-disaccharide synthase: lpxB (C7M51_00143).
6. Lipid A disaccharide => 2,3,2'3'-Tetrakis(3-hydroxytetradecanoyl)-D-glucosaminyl-1,6-beta-D-glucosamine 1,4'-bisphosphate. ATP + Lipid A disaccharide <=> ADP + 2,3,2'3'-Tetrakis(3-hydroxytetradecanoyl)-D-glucosaminyl-1,6-beta-D-glucosamine 1,4'-bisphosphate (R04657, EC 2.7.1.130). Catalysed by tetraacyldisaccharide 4'-kinase: lpxK (C7M51_00753).
7. 2,3,2'3'-Tetrakis(3-hydroxytetradecanoyl)-D-glucosaminyl-1,6-beta-D-glucosamine 1,4'-bisphosphate => 3-Deoxy-D-manno-octulosonyl-lipid IV(A). 2,3,2'3'-Tetrakis(3-hydroxytetradecanoyl)-D-glucosaminyl-1,6-beta-D-glucosamine 1,4'-bisphosphate + CMP-3-deoxy-D-manno-octulosonate <=> 3-Deoxy-D-manno-octulosonyl-lipid IV(A) + CMP (R04658, EC 2.4.99.12). Catalysed by 3-deoxy-D-manno-octulosonic-acid transferase: waaA (C7M51_03395).
8. 3-Deoxy-D-manno-octulosonyl-lipid IV(A) => KDO2-lipid IVA. 3-Deoxy-D-manno-octulosonyl-lipid IV(A) + CMP-3-deoxy-D-manno-octulosonate <=> KDO2-lipid IVA + CMP (R05074, EC 2.4.99.13). Catalysed by 3-deoxy-D-manno-octulosonic-acid transferase: waaA.
9. KDO2-lipid IVA => Lauroyl-KDO2-lipid IV(A). Dodecanoyl-[acyl-carrier protein] + KDO2-lipid IVA <=> Lauroyl-KDO2-lipid IV(A) + Acyl-carrier protein (R05146, EC 2.3.1.241). Catalysed by Kdo2-lipid IVA lauroyltransferase/acyltransferase: lpxL (C7M51_00862).
10. Lauroyl-KDO2-lipid IV(A) => KDO2-lipid A. Tetradecanoyl-[acp] + Lauroyl-KDO2-lipid IV(A) <=> KDO2-lipid A + Acyl-carrier protein (R05075, EC 2.3.1.243). Catalysed by lauroyl-Kdo2-lipid IVA myristoyltransferase: lpxM (C7M51_01633).

Further reactions:
- 1-Dephospho-KDO2-lipid A => 1-PEtN-KDO2-lipid A. Phosphatidylethanolamine + 1-Dephospho-KDO2-lipid A <=> Diacylglycerol + 1-PEtN-KDO2-lipid A (R12202, EC 2.7.8.43). Catalysed by lipid A ethanolaminephosphotransferase: eptA (C7M51_01186).
- KDO2-lipid IVA => (9Z)-Hexadec-9-enoyl-KDO2-lipid IV(A). Hexadecenoyl-[acyl-carrier protein] + KDO2-lipid IVA <=> (9Z)-Hexadec-9-enoyl-KDO2-lipid IV(A) + Acyl-carrier protein (R10906, EC 2.3.1.242). Catalysed by KDO2-lipid IV(A) palmitoleoyltransferase: lpxP (C7M51_03962).
- (9Z)-Hexadec-9-enoyl-KDO2-lipid IV(A) => Palmitoleoyl-myristoyl-KDO2-lipid A. Tetradecanoyl-[acp] + (9Z)-Hexadec-9-enoyl-KDO2-lipid IV(A) <=> Palmitoleoyl-myristoyl-KDO2-lipid A + Acyl-carrier protein (R12197, EC 2.3.1.243). Catalysed by lauroyl-Kdo2-lipid IVA myristoyltransferase: lpxM.
- KDO2-lipid A => KDO2-lipid A 1-diphosphate. di-trans,poly-cis-Undecaprenyl diphosphate + KDO2-lipid A <=> di-trans,poly-cis-Undecaprenyl phosphate + KDO2-lipid A 1-diphosphate (R11186, EC 2.7.4.29). Catalysed by Kdo2-lipid A phosphotransferase: lpxT (C7M51_02010).
- KDO2-lipid A => PEtN-KDO2-lipid A. Phosphatidylethanolamine + KDO2-lipid A <=> 1,2-Diacyl-sn-glycerol + PEtN-KDO2-lipid A (R11204, EC 2.7.8.42). Catalysed by KDO II ethanolaminephosphotransferase: eptB (C7M51_03657).
- KDO2-lipid A => KDO2-lipid A 1-(2-aminoethyl diphosphate). Phosphatidylethanolamine + KDO2-lipid A <=> Diacylglycerol + KDO2-lipid A 1-(2-aminoethyl diphosphate) (R11555, EC 2.7.8.43). Catalysed by lipid A ethanolaminephosphotransferase: eptA.
- KDO2-lipid A 1-(2-aminoethyl diphosphate) => KDO2-lipid A 1,4'-bis(2-aminoethyl diphosphate). Phosphatidylethanolamine + KDO2-lipid A 1-(2-aminoethyl diphosphate) <=> Diacylglycerol + KDO2-lipid A 1,4'-bis(2-aminoethyl diphosphate) (R11557, EC 2.7.8.43). Catalysed by lipid A ethanolaminephosphotransferase: eptA.
- D-Arabinose 5-phosphate => 3-Deoxy-D-manno-octulosonate 8-phosphate. 3-Deoxy-D-manno-octulosonate 8-phosphate + Orthophosphate <=> Phosphoenolpyruvate + D-Arabinose 5-phosphate + H2O (R03254, EC 2.5.1.55). Catalysed by 2-dehydro-3-deoxyphosphooctonate aldolase (KDO 8-P synthase): kdsA (C7M51_01096).
- 3-Deoxy-D-manno-octulosonate 8-phosphate => 3-Deoxy-D-manno-octulosonate. 3-Deoxy-D-manno-octulosonate 8-phosphate + H2O <=> 3-Deoxy-D-manno-octulosonate + Orthophosphate (R03350, EC 3.1.3.45). Catalysed by 3-deoxy-D-manno-octulosonate 8-phosphate phosphatase (KDO 8-P phosphatase): kdsC (C7M51_04024).
- 3-Deoxy-D-manno-octulosonate => CMP-3-deoxy-D-manno-octulosonate. CTP + 3-Deoxy-D-manno-octulosonate <=> Diphosphate + CMP-3-deoxy-D-manno-octulosonate (R03351, EC 2.7.7.38). Catalysed by 3-deoxy-manno-octulosonate cytidylyltransferase (CMP-KDO synthetase): kdsB (C7M51_00756).
- Sedoheptulose 7-phosphate <=> D-glycero-beta-D-manno-Heptose 7-phosphate (R05645, EC 5.3.1.28). Catalysed by D-sedoheptulose 7-phosphate isomerase: gmhA (C7M51_00213).
- D-glycero-beta-D-manno-Heptose 7-phosphate => D-glycero-beta-D-manno-Heptose 1,7-bisphosphate. ATP + D-glycero-beta-D-manno-Heptose 7-phosphate <=> ADP + D-glycero-beta-D-manno-Heptose 1,7-bisphosphate (R05646, EC 2.7.1.167). Catalysed by D-beta-D-heptose 7-phosphate kinase / D-beta-D-heptose 1-phosphate adenosyltransferase: hldE (C7M51_02761).
- D-glycero-beta-D-manno-Heptose 1,7-bisphosphate => D-glycero-beta-D-manno-Heptose 1-phosphate. D-glycero-beta-D-manno-Heptose 1,7-bisphosphate + H2O <=> D-glycero-beta-D-manno-Heptose 1-phosphate + Orthophosphate (R05647, EC 3.1.3.82). Catalysed by D-glycero-D-manno-heptose 1,7-bisphosphate phosphatase: gmhB (C7M51_00161).
- D-glycero-beta-D-manno-Heptose 1-phosphate => ADP-D-glycero-beta-D-manno-heptose. ATP + D-glycero-beta-D-manno-Heptose 1-phosphate <=> Diphosphate + ADP-D-glycero-beta-D-manno-heptose (R05644, EC 2.7.7.70). Catalysed by D-beta-D-heptose 7-phosphate kinase / D-beta-D-heptose 1-phosphate adenosyltransferase: hldE.
- ADP-D-glycero-beta-D-manno-heptose <=> ADP-L-glycero-beta-D-manno-heptose (R05176, EC 5.1.3.20). Catalysed by ADP-L-glycero-D-manno-heptose 6-epimerase: hldD (C7M51_03383).
- Sedoheptulose 7-phosphate <=> D-glycero-alpha-D-manno-Heptose 7-phosphate (R09769, EC 5.3.1.28). Catalysed by D-sedoheptulose 7-phosphate isomerase: gmhA.
- D-glycero-alpha-D-manno-Heptose 1,7-bisphosphate => D-glycero-alpha-D-manno-Heptose 1-phosphate. D-glycero-alpha-D-manno-Heptose 1,7-bisphosphate + H2O <=> D-glycero-alpha-D-manno-Heptose 1-phosphate + Orthophosphate (R09771, EC 3.1.3.83). Catalysed by D-glycero-D-manno-heptose 1,7-bisphosphate phosphatase: gmhB.
- Octadecanoyl-[acyl-carrier protein] + H. pylori KDO2-lipid IVA <=> Stearoyl-KDO2-lipid IVA + Acyl-carrier protein (R12193, EC 2.3.1.-). Catalysed by Kdo2-lipid IVA lauroyltransferase/acyltransferase: lpxL.
- D-Arabinose 5-phosphate <=> D-Ribulose 5-phosphate (R01530, EC 5.3.1.13). Catalysed by arabinose-5-phosphate isomerase: kdsD (C7M51_04025).
- 3-Deoxy-D-manno-octulosonyl-lipid IV(A) + CMP-3-deoxy-D-manno-octulosonate <=> Di[3-deoxy-D-manno-octulosonyl]-lipid IV(A) + CMP (R06285, EC 2.4.99.13). Catalysed by 3-deoxy-D-manno-octulosonic-acid transferase: waaA.

Other genes on the map:
- rfaC (C7M51_03385): Lipopolysaccharide heptosyltransferase 1 [K02841; EC 2.4.99.23]
- rfaF (C7M51_03384): ADP-heptose--LPS heptosyltransferase 2 [K02843; EC 2.4.99.24]
- rfaQ (C7M51_03392): Lipopolysaccharide core heptosyltransferase RfaQ [K02849; EC 2.4.99.25]
- epsJ_2 (C7M51_03391): putative glycosyltransferase EpsJ [K19354; EC 2.4.1.-]
- mshA_2 (C7M51_03394): D-inositol 3-phosphate glycosyltransferase [K02844; EC 2.4.1.-]
- rfaL (C7M51_03387): O-antigen ligase [K02847; EC 2.4.99.26]

Modules complete in this genome:
- KDO2-lipid A biosynthesis, Raetz pathway, LpxL-LpxM type (M00060)
